A KEGG organism pathway
Organism: Thermococcus aciditolerans (Prokaryotes > Archaea > Methanobacteriota > Thermococcus)
Genes are placed on KEGG's reference pathway by orthology. The organism may not use every step.

## Genes
FPV09_03475: DHH family phosphoesterase [K07462; EC 3.1.-.-]
FPV09_04410: AsnC family transcriptional regulator [K03655; EC 5.6.2.4]

Name of this pathway: Homologous recombination - Thermococcus aciditolerans
KEGG pathway them03440
Class: Genetic Information Processing > Replication and repair
